L-alanine degradation via dehydrogenase pathway in Mycobacterium cookii

Class: Amino-acid degradation. Proteins placed by automatic annotation (unreviewed entries).

Sub-pathway: NH(3) and pyruvate from L-alanine
Step 1 of 1: alanine dehydrogenase (EC 1.4.1.1). Genes: ald (MCOO_01450, A0A7I7KPM1)
  L-alanine + NAD(+) + H2O = pyruvate + NH4(+) + NADH + H(+) [RHEA:18405]
